tRNA modification in Candidatus Nucleicultrix amoebiphila FS5

Genome GCF_002117145.1 (Alphaproteobacteria); 28 of 67 orthologous groups present.

- DusA, tRNA-dihydrouridine synthase (COG0042; EC 1.3.1.91): GQ61_RS00905 (WP_085783500.1, 332 aa)
  (1) 5,6-dihydrouridine(20) in tRNA + NADP(+) = uridine(20) in tRNA + NADPH + H(+). (2) 5,6-dihydrouridine(20) in tRNA + NAD(+) = uridine(20) in tRNA + NADH + H(+)
- MiaA, tRNA A37 N6-isopentenylltransferase MiaA (COG0324; EC 2.5.1.75): GQ61_RS06895 (WP_085784623.1, 306 aa)
  adenosine(37) in tRNA + dimethylallyl diphosphate = N(6)-dimethylallyladenosine(37) in tRNA + diphosphate
- MiaB, tRNA A37 methylthiotransferase MiaB (COG0621; EC 2.8.4.3): GQ61_RS02745 (WP_085785052.1, 421 aa), GQ61_RS03215 (WP_232317336.1, 453 aa)
  N(6)-dimethylallyladenosine(37) in tRNA + (sulfur carrier)-SH + AH2 + 2 S-adenosyl-L-methionine = 2-methylsulfanyl-N(6)-dimethylallyladenosine(37) in tRNA + (sulfur carrier)-H + 5'-deoxyadenosine + L-methionine + A + S-adenosyl-L-homocysteine + 2 H(+)
- TsaB, tRNA A37 threonylcarbamoyladenosine modification protein TsaB (COG1214): GQ61_RS03230 (WP_085783936.1, 218 aa)
- TsaC, tRNA A37 threonylcarbamoyladenosine synthetase subunit TsaC/SUA5/YrdC (COG0009; EC 2.7.7.87): GQ61_RS02775 (WP_085783836.1, 315 aa)
  L-threonine + hydrogencarbonate + ATP = L-threonylcarbamoyladenylate + diphosphate + H2O
- TsaD, tRNA A37 threonylcarbamoyltransferase TsaD (COG0533; EC 2.3.1.234): GQ61_RS03110 (WP_232317335.1, 367 aa)
  L-threonylcarbamoyladenylate + adenosine(37) in tRNA = N(6)-L-threonylcarbamoyladenosine(37) in tRNA + AMP + H(+)
- TsaE, tRNA A37 threonylcarbamoyladenosine biosynthesis protein TsaE (COG0802): GQ61_RS04460 (WP_085784165.1, 150 aa)
- TrmB, tRNA G46 N7-methylase TrmB (COG0220; EC 2.1.1.33): GQ61_RS03140 (WP_085783915.1, 226 aa)
  guanosine(46) in tRNA + S-adenosyl-L-methionine = N(7)-methylguanosine(46) in tRNA + S-adenosyl-L-homocysteine
- TrmD, tRNA G37 N-methylase TrmD (COG0336; EC 2.1.1.228): GQ61_RS02705 (WP_085783823.1, 238 aa)
  guanosine(37) in tRNA + S-adenosyl-L-methionine = N(1)-methylguanosine(37) in tRNA + S-adenosyl-L-homocysteine + H(+)
- MnmA, tRNA U34 2-thiouridine synthase MnmA/TrmU, contains the PP-loop ATPase domain (COG0482; EC 2.8.1.13): GQ61_RS07740 (WP_085784778.1, 373 aa)
  S-sulfanyl-L-cysteinyl-[protein] + uridine(34) in tRNA + AH2 + ATP = 2-thiouridine(34) in tRNA + L-cysteinyl-[protein] + A + AMP + diphosphate + H(+)
- PcnB, tRNA nucleotidyltransferase/poly(A) polymerase (COG0617; EC 2.7.7.72): GQ61_RS00325 (WP_085783400.1, 397 aa)
  a tRNA precursor + 2 CTP + ATP = a tRNA with a 3' CCA end + 3 diphosphate
- SpoU, tRNA G18 (ribose-2'-O)-methylase SpoU (COG0566; EC 2.1.1.34): GQ61_RS08190 (WP_085784862.1, 263 aa)
  guanosine(18) in tRNA + S-adenosyl-L-methionine = 2'-O-methylguanosine(18) in tRNA + S-adenosyl-L-homocysteine + H(+)
- TadA, tRNA(Arg) A34 adenosine deaminase TadA (COG0590; EC 3.5.4.33): GQ61_RS03365 (WP_085785055.1, 149 aa)
  adenosine(34) in tRNA + H2O + H(+) = inosine(34) in tRNA + NH4(+)
- RluF, tRNA(Tyr)-35 pseudouridylate synthase RluF (COG1187): GQ61_RS05565 (WP_085784369.1, 246 aa)
- Tgt, Queuine/archaeosine tRNA-ribosyltransferase (COG0343; EC 2.4.2.29): GQ61_RS01660 (WP_085783630.1, 402 aa)
  7-aminomethyl-7-carbaguanine + guanosine(34) in tRNA = 7-aminomethyl-7-carbaguanosine(34) in tRNA + guanine
- TilS, tRNA(Ile)-lysidine synthase TilS/MesJ or tRNA-C32 2-thiocytidine synthase TtcA (COG0037; EC 6.3.4.19;EC 2.8.1.-): GQ61_RS04215 (WP_085784119.1, 437 aa), GQ61_RS06660 (WP_157111167.1, 436 aa)
  cytidine(34) in tRNA(Ile2) + L-lysine + ATP = lysidine(34) in tRNA(Ile2) + AMP + diphosphate + H(+)
- Trm4, tRNA-C34 or C48 C5-methylase Trm4/Trm9 (COG0144; EC:2.1.1.229;EC 2.1.1.-): GQ61_RS03920 (WP_085784068.1, 416 aa)
  5-(carboxymethyl)uridine(34) in tRNA + S-adenosyl-L-methionine = 5-(2-methoxy-2-oxoethyl)uridine(34) in tRNA + S-adenosyl-L-homocysteine
- Trm5, tRNA-G37 N-methylase Trm5 (COG2520; EC 2.1.1.228): GQ61_RS03530 (WP_085783993.1, 278 aa)
  guanosine(37) in tRNA + S-adenosyl-L-methionine = N(1)-methylguanosine(37) in tRNA + S-adenosyl-L-homocysteine + H(+)
- Trm7, tRNA-C32/G34 (ribose-2'-O)-methylase Trm7 (COG0293; EC 2.1.1.205): GQ61_RS03925 (WP_198157407.1, 207 aa)
  cytidine(32)/guanosine(34) in tRNA + 2 S-adenosyl-L-methionine = 2'-O-methylcytidine(32)/2'-O-methylguanosine(34) in tRNA + 2 S-adenosyl-L-homocysteine + 2 H(+)
- TrmA, tRNA/tmRNA/rRNA uracil-C5-methylase, TrmA/RlmC/RlmD family (COG2265; EC 2.1.1.35;EC 2.1.1.189;EC 2.1.1.190): GQ61_RS01030 (WP_085783525.1, 421 aa)
  uridine(54) in tRNA + S-adenosyl-L-methionine = 5-methyluridine(54) in tRNA + S-adenosyl-L-homocysteine + H(+); uridine(747) in 23S rRNA + S-adenosyl-L-methionine = 5-methyluridine(747) in 23S rRNA + S-adenosyl-L-homocysteine + H(+); uridine(1939) in 23S rRNA + S-adenosyl-L-methionine = 5-methyluridine(1939) in 23S rRNA + S-adenosyl-L-homocysteine + H(+)
- TrmJ, tRNA-C32,U32 (ribose-2'-O)-methylase TrmJ or a related methyltransferase (COG0565; EC 2.1.1.200): GQ61_RS09010 (WP_085785016.1, 252 aa)
  (1) cytidine(32) in tRNA + S-adenosyl-L-methionine = 2'-O-methylcytidine(32) in tRNA + S-adenosyl-L-homocysteine + H(+). (2) uridine(32) in tRNA + S-adenosyl-L-methionine = 2'-O-methyluridine(32) in tRNA + S-adenosyl-L-homocysteine + H(+)
- CmoB, tRNA-U34 carboxymethyltransferase CmoB (COG0500; EC 2.5.1.-): GQ61_RS06570 (WP_085784560.1, 247 aa)
- CmoM, tRNA-U34 5-carboxymethoxyuridine methylase CmoM (COG2227; EC:2.1.1.-): GQ61_RS01565 (WP_085783611.1, 285 aa), GQ61_RS06585 (WP_198157298.1, 313 aa), GQ61_RS06615 (WP_085784569.1, 234 aa), GQ61_RS06655 (WP_085784577.1, 219 aa), GQ61_RS07085 (WP_085784658.1, 252 aa), GQ61_RS08020 (WP_085784833.1, 250 aa)
- TapT, tRNA-U47 aminocarboxypropyltransferase TapT (COG1187; EC:2.5.1.25): GQ61_RS05565 (WP_085784369.1, 246 aa)
  a uridine in tRNA + S-adenosyl-L-methionine = a 3-[(3S)-3-amino-3-carboxypropyl]uridine in tRNA + S-methyl-5'-thioadenosine + H(+)
- TrmL, tRNA(Leu) C34 or U34 (ribose-2'-O)-methylase TrmL, contains SPOUT domain (COG0219; EC 2.1.1.207): GQ61_RS04310 (WP_085784137.1, 152 aa)
  (1) cytidine(34) in tRNA + S-adenosyl-L-methionine = 2'-O-methylcytidine(34) in tRNA + S-adenosyl-L-homocysteine + H(+). (2) 5-carboxymethylaminomethyluridine(34) in tRNA(Leu) + S-adenosyl-L-methionine = 5-carboxymethylaminomethyl-2'-O-methyluridine(34) in tRNA(Leu) + S-adenosyl-L-homocysteine + H(+)
- TrmN6, tRNA1(Val) A37 N6-methylase TrmN6 (COG4123; EC 2.1.1.223): GQ61_RS06955 (WP_198157302.1, 245 aa)
  adenosine(37) in tRNA1(Val) + S-adenosyl-L-methionine = N(6)-methyladenosine(37) in tRNA1(Val) + S-adenosyl-L-homocysteine + H(+)
- TruA, tRNA-U38,U39,U40 pseudouridine synthase TruA (COG0101; EC 5.4.99.12): GQ61_RS06260 (WP_232317305.1, 253 aa)
  uridine(38/39/40) in tRNA = pseudouridine(38/39/40) in tRNA
- TruB, tRNA-U55 pseudouridine synthase TruB (COG0130; EC 5.4.99.25): GQ61_RS03615 (WP_085784010.1, 299 aa)
  uridine(55) in tRNA = pseudouridine(55) in tRNA
Not found in this genome: MiaE (COG4445), TcdA (COG1179), Bud32 (COG3642), Pcc1 (COG2892), Trm11 (COG1041), MnmC (COG4121), MnmE (COG0486), MnmG (COG0445), QueA (COG0809), QueC (COG0603), QueD (COG0720), QueE (COG0602), QueFC (COG0780), QueG (COG1600), CCA1 (COG1746), Cgi121 (COG1617), Gcd14 (COG2519), Pus10 (COG1258), SEN2 (COG1676), SelU (COG2603), Tan1 (COG1818), Thg1 (COG4021), TiaS (COG1571), TmcA (COG1444), TmcAL (COG1323), Trl1 (COG5324), TrmFO (COG1206), Dcm (COG0270), TrmK (COG2384), TrmO (COG1720), TrmR (COG4122), TrmY (COG1901), Trm1 (COG1867), Trm10 (COG2419), Trm14 (COG0116), TruD (COG0585), Tyw1 (COG0731), Tyw3 (COG1590),  (COG2117)
